Glycolysis in Discoplastis spathirhyncha

Class: Carbohydrate degradation. Proteins placed by automatic annotation (unreviewed entries).

Sub-pathway: D-glyceraldehyde 3-phosphate from glycerone phosphate
Step 1 of 1: triose-phosphate isomerase (EC 5.3.1.1). Genes: A0A0S3IU05, A0A0S3IUW4
  D-glyceraldehyde 3-phosphate = dihydroxyacetone phosphate [RHEA:18585]

Sub-pathway: pyruvate from D-glyceraldehyde 3-phosphate
Step 1 of 5: glyceraldehyde-3-phosphate dehydrogenase (phosphorylating) (EC 1.2.1.12); glyceraldehyde-3-phosphate dehydrogenase (NAD(P)(+)) (phosphorylating) (EC 1.2.1.59). Genes: A0A0S3IU67, A0A0S3IV54
  D-glyceraldehyde 3-phosphate + phosphate + NAD(+) = (2R)-3-phospho-glyceroyl phosphate + NADH + H(+) [RHEA:10300]
Step 1 of 5: glyceraldehyde-3-phosphate dehydrogenase (phosphorylating) (EC 1.2.1.12); glyceraldehyde-3-phosphate dehydrogenase (NAD(P)(+)) (phosphorylating) (EC 1.2.1.59). Genes: A0A0S3ITT2
  D-glyceraldehyde 3-phosphate + phosphate + NAD(+) = (2R)-3-phospho-glyceroyl phosphate + NADH + H(+) [RHEA:10300]
  D-glyceraldehyde 3-phosphate + phosphate + NADP(+) = (2R)-3-phospho-glyceroyl phosphate + NADPH + H(+) [RHEA:10296]
